One subsystem of AGORA2 Alistipes shahii ERR2221307, a genome-scale metabolic model of Alistipes shahii ERR2221307, version 2.01: 18 reactions and 10 genes.

- Dihydroneopterin => 2-Amino-4-hydroxy-6-hydroxymethyl-7,8-dihydropteridine + glycolaldehyde in the cytosol. dihydroneopterin aldolase (EC 4.1.2.25), encoded by ERR2221307.contigs.RAST.CDS.2423.
- 2-Amino-4-hydroxy-6-hydroxymethyl-7,8-dihydropteridine + 4-Aminobenzoate => Dihydropteroate + H2O in the cytosol. dihydropteroate synthase (EC 2.5.1.15), encoded by ERR2221307.contigs.RAST.CDS.2250.
- ATP + Dihydropteroate + L-glutamate => ADP + 7,8-Dihydrofolate + H+ + phosphate in the cytosol. dihydrofolate synthase (EC 6.3.2.12), encoded by ERR2221307.contigs.RAST.CDS.2582 and ERR2221307.contigs.RAST.CDS.2582.
- 7,8-Dihydrofolate + NADP+ <=> Folate + NADPH in the cytosol. dihydrofolate reductase (EC 1.5.1.3), encoded by ERR2221307.contigs.RAST.CDS.185.
- 7,8-Dihydrofolate + H+ + NADPH <=> NADP+ + 5,6,7,8-Tetrahydrofolate in the cytosol. Dihydrofolate Reductase (EC 1.5.1.3), encoded by ERR2221307.contigs.RAST.CDS.185.
- ATP + L-glutamate + 5,6,7,8-Tetrahydrofolate => ADP + H+ + phosphate + Tetrahydrofolyl-[Glu](2) in the cytosol. TetrahydrofolateL-glutamate gamma-ligase (ADP-forming) (EC 6.3.2.17), encoded by ERR2221307.contigs.RAST.CDS.2582 and ERR2221307.contigs.RAST.CDS.2582.
- 5-Formiminotetrahydrofolate + L-glutamate <=> N-Formimidoyl-L-glutamate + H+ + 5,6,7,8-Tetrahydrofolate in the cytosol. Glutamate formiminotransferase (EC 2.1.2.5) @ Glutamate formyltransferase, encoded by ERR2221307.contigs.RAST.CDS.2077.
- 2-Amino-4-hydroxy-6-hydroxymethyl-7,8-dihydropteridine + ATP => 2-Amino-4-hydroxy-6-hydroxymethyl-7,8-dihydropteridine diphosphate + AMP + H+ in the cytosol. 2-amino-4-hydroxy-6-hydroxymethyldihydropteridine diphosphokinase (EC 2.7.6.3), encoded by ERR2221307.contigs.RAST.CDS.2637.
- 2-Amino-4-hydroxy-6-hydroxymethyl-7,8-dihydropteridine diphosphate + 4-Aminobenzoate => Dihydropteroate + Diphosphate in the cytosol. dihydropteroate synthase (EC 2.5.1.15), encoded by ERR2221307.contigs.RAST.CDS.2250.
- 5-formyltetrahydrofolate(2-) + ATP => ADP + 5,10-Methenyltetrahydrofolate + phosphate in the cytosol. 5-Formethyltetrahydrofolate Cyclo-Ligase (EC 6.3.3.2), encoded by ERR2221307.contigs.RAST.CDS.159.
- H2O + 5,10-Methenyltetrahydrofolate <=> 10-Formyltetrahydrofolate + H+ in the cytosol. Methenyltetrahydrofolate Cyclohydrolase (EC 3.5.4.9), encoded by ERR2221307.contigs.RAST.CDS.1586 and ERR2221307.contigs.RAST.CDS.1586.
- 10-Formyltetrahydrofolate + ATP + 4 L-glutamate => 10-formyltetrahydrofolate-[Glu](5) + ADP + 3 H2O + H+ + phosphate in the cytosol. Folylpolyglutamate Synthetase (10Fthf) (EC 6.3.2.17), encoded by ERR2221307.contigs.RAST.CDS.2582 and ERR2221307.contigs.RAST.CDS.2582.
- 5,10-Methylenetetrahydrofolate + NADP+ <=> 5,10-Methenyltetrahydrofolate + NADPH in the cytosol. Methylenetetrahydrofolate Dehydrogenase (NADP) (EC 1.5.1.5), encoded by ERR2221307.contigs.RAST.CDS.1586 and ERR2221307.contigs.RAST.CDS.1586.
- 5-Methyltetrahydrofolate + NADP+ <=> 2 H+ + 5,10-Methylenetetrahydrofolate + NADPH in the cytosol. methylenetetrahydrofolate reductase NADPH2 (EC 1.5.1.20), encoded by ERR2221307.contigs.RAST.CDS.1196.
- GTP + H2O => Formamidopyrimidine nucleoside triphosphate in the cytosol. GTP 7, 8-8, 9-Dihydrolase (EC 3.5.4.16), encoded by ERR2221307.contigs.RAST.CDS.2729.
- Formamidopyrimidine nucleoside triphosphate + H2O => 2,5-Diaminopyrimidine nucleoside triphosphate + Formate + H+ in the cytosol. Formamidopyrimidine Nucleoside Triphosphate 7, 8-8, 9-Dihydrolase (EC 3.5.4.16), encoded by ERR2221307.contigs.RAST.CDS.2729.
- 2,5-Diaminopyrimidine nucleoside triphosphate => 2,5-Diamino-6-(5-triphosphoryl-3,4-trihydroxy-2-oxopentyl)- amino-4-oxopyrimidine in the cytosol. GTP 7, 8-8, 9-Dihydrolase (EC 3.5.4.16), encoded by ERR2221307.contigs.RAST.CDS.2729.
- 7,8-dihydroneopterin 3-triphosphate(4-) + H2O => 2,5-Diamino-6-(5-triphosphoryl-3,4-trihydroxy-2-oxopentyl)- amino-4-oxopyrimidine in the cytosol. 2-Amino-4-Hydroxy-6- (Erythro-1, 2, 3-Trihydroxypropyl) Dihydropteridine Triphosphate 7, 8-8, 9-Dihydrolase (EC 3.5.4.16), encoded by ERR2221307.contigs.RAST.CDS.2729.

Genes: ERR2221307.contigs.RAST.CDS.185, ERR2221307.contigs.RAST.CDS.2582, ERR2221307.contigs.RAST.CDS.2423, ERR2221307.contigs.RAST.CDS.2250, ERR2221307.contigs.RAST.CDS.159, ERR2221307.contigs.RAST.CDS.2077, ERR2221307.contigs.RAST.CDS.2637, ERR2221307.contigs.RAST.CDS.1196, ERR2221307.contigs.RAST.CDS.1586, ERR2221307.contigs.RAST.CDS.2729

Subsystem: Folate metabolism